Organism: Brassica rapa
Source: MapMan bin assignment (PLAZA 5.0)

Genes assigned to this bin (2):
- BraA06t26659Z
- BraA09t36180Z

MapMan bin: RNA processing > pre-mRNA splicing > U6-associated LSm accessory ribonucleoprotein complex > component LSm4
Identifier: 16.2.3.4
Parent bin: RNA processing > pre-mRNA splicing > U6-associated LSm accessory ribonucleoprotein complex
